AGORA2 Bacteroides clarus ERR2230074: Pyrimidine synthesis
Organism: Bacteroides clarus ERR2230074
12 reactions and 19 genes.

reaction | equation | compartment | EC | gene rule | PMID
CBPS: Carbamoyl-Phosphate Synthase (Glutamine-Hydrolysing) | 2 ATP + L-glutamine + Water + Bicarbonate -> 2 ADP + Carbamoyl phosphate + L-glutamate + 2 proton + hydrogenphosphate | cytosol | 6.3.5.5 | (ERR2230074.contigs.RAST.CDS.2725 or ERR2230074.contigs.RAST.CDS.3190) and ERR2230074.contigs.RAST.CDS.2726 | -
ASPCT: aspartate carbamoyltransferase | L-aspartate + Carbamoyl phosphate -> N-Carbamoyl-L-aspartate + proton + hydrogenphosphate | cytosol | 2.1.3.2 | ERR2230074.contigs.RAST.CDS.2476 or ERR2230074.contigs.RAST.CDS.2475 | -
DHORTS: Dihydroorotase | (S)-dihydroorotate + Water <-> N-Carbamoyl-L-aspartate + proton | cytosol | 3.5.2.3 | ERR2230074.contigs.RAST.CDS.2152 | -
CTPS2: CTP Synthase (Glutamine) | ATP + L-glutamine + Water + UTP -> ADP + CTP + L-glutamate + 2 proton + hydrogenphosphate | cytosol | 6.3.4.2 | ERR2230074.contigs.RAST.CDS.2443 | -
DHORD2: dihydoorotic acid dehydrogenase (quinone8) | (S)-dihydroorotate + Ubiquinone-8 -> Orotate + Ubiquinol-8 | cytosol | 1.3.5.2 | ERR2230074.contigs.RAST.CDS.2609 and ERR2230074.contigs.RAST.CDS.2608 | -
OROTPT: Orotidine-5-phosphate pyrophosphate phosphoribosyltransferase | Orotate + 5-Phospho-alpha-D-ribose 1-diphosphate -> Orotidine 5-phosphate + Diphosphate | cytosol | 2.4.2.10 | ERR2230074.contigs.RAST.CDS.1515 | -
OMPDC: Orotidine-5-Phosphate Decarboxylase | proton + Orotidine 5-phosphate -> Carbon dioxide + UMP | cytosol | 4.1.1.23 | ERR2230074.contigs.RAST.CDS.3035 | -
DHORD5: dihydroorotic acid (menaquinone-8) | (S)-dihydroorotate + Menaquinone 8 -> Menaquinol 8 + Orotate | cytosol | 1.3.5.2 | ERR2230074.contigs.RAST.CDS.2609 and ERR2230074.contigs.RAST.CDS.2608 | -
URIK1: Uridine Kinase (ATP:Uridine) | ATP + Uridine -> ADP + proton + UMP | cytosol | 2.7.1.213, 2.7.1.48 | ERR2230074.contigs.RAST.CDS.1774 or ERR2230074.contigs.RAST.CDS.2761 | -
URIK2: uridine kinase (GTP:Uridine) | GTP + Uridine -> GDP + proton + UMP | cytosol | 2.7.1.48 | ERR2230074.contigs.RAST.CDS.1774 or ERR2230074.contigs.RAST.CDS.2761 | -
URIK3: uridine kinase (ITP:Uridine) | ITP(3-) + Uridine -> proton + IDP(3-) + UMP | cytosol | 2.7.1.48 | ERR2230074.contigs.RAST.CDS.1774 or ERR2230074.contigs.RAST.CDS.2761 | -
YUMPS: yUMP synthetase | alpha-D-Ribose 5-phosphate + uracil <-> Water + Pseudouridine 5-phosphate | cytosol | 4.2.1.70 | (ERR2230074.contigs.RAST.CDS.1598 and ERR2230074.contigs.RAST.CDS.3015) or (unknown gene and ERR2230074.contigs.RAST.CDS.336 and unknown gene and ERR2230074.contigs.RAST.CDS.595 and ERR2230074.contigs.RAST.CDS.1545 and ERR2230074.contigs.RAST.CDS.3186) | -